Trehalose biosynthesis in Rubrobacter radiotolerans

Class: Glycan biosynthesis. Proteins placed by automatic annotation (unreviewed entries).

Member: trehalose-phosphatase (EC 3.1.3.12). Genes: RradSPS_0265 (A0A023WZS1), RradSPS_3037 (A0A023X8E9)
  alpha,alpha-trehalose 6-phosphate + H2O = alpha,alpha-trehalose + phosphate [RHEA:23420]
Other members. Genes: RradSPS_0195 (A0A023WZG8)
